# Arginine and proline metabolism - Archaeoglobus veneficus
KEGG pathway ave00330
Organism: Archaeoglobus veneficus (Prokaryotes > Archaea > Methanobacteriota > Archaeoglobus)
Genes are placed on KEGG's reference pathway by orthology. The organism may not use every step.
Class: Metabolism > Amino acid metabolism

## Polyamine biosynthesis, arginine => agmatine => putrescine => spermidine (module M00133, complete in this genome)
1) L-Arginine => Agmatine. L-Arginine <=> Agmatine + CO2 (R00566, EC 4.1.1.19). Catalysed by arginine decarboxylase: Arcve_1822, Arcve_1161.
2) Agmatine => Putrescine. Agmatine + H2O <=> Putrescine + Urea (R01157, EC 3.5.3.11). Catalysed by agmatinase: Arcve_1214.
3) New starting compound: S-Adenosyl-L-methionine => S-Adenosylmethioninamine. S-Adenosyl-L-methionine + H+ <=> S-Adenosylmethioninamine + CO2 (R00178, EC 4.1.1.50). Catalysed by S-adenosylmethionine decarboxylase: Arcve_0368.
4) S-Adenosylmethioninamine + Putrescine => Spermidine. S-Adenosylmethioninamine + Putrescine <=> 5'-Methylthioadenosine + Spermidine (R01920, EC 2.5.1.16). Catalysed by spermidine synthase: Arcve_1201.

## Further reactions
* (S)-1-Pyrroline-5-carboxylate <=> L-Proline. L-Proline + NADP+ <=> (S)-1-Pyrroline-5-carboxylate + NADPH + H+ (R01251, EC 1.5.1.2). Catalysed by pyrroline-5-carboxylate reductase: Arcve_1282.
* (S)-1-Pyrroline-5-carboxylate <=> L-Proline. L-Proline + NAD+ <=> (S)-1-Pyrroline-5-carboxylate + NADH + H+ (R01248, EC 1.5.1.2). Catalysed by pyrroline-5-carboxylate reductase: Arcve_1282.
* N-Carbamoylputrescine => Putrescine. N-Carbamoylputrescine + H2O <=> Putrescine + CO2 + Ammonia (R01152, EC 3.5.1.53). Catalysed by N-carbamoylputrescine amidase: Arcve_1013.
* L-1-Pyrroline-3-hydroxy-5-carboxylate => Hydroxyproline. Hydroxyproline + NAD+ <=> L-1-Pyrroline-3-hydroxy-5-carboxylate + NADH + H+ (R03291, EC 1.5.1.2). Catalysed by pyrroline-5-carboxylate reductase: Arcve_1282.
* L-1-Pyrroline-3-hydroxy-5-carboxylate => Hydroxyproline. Hydroxyproline + NADP+ <=> L-1-Pyrroline-3-hydroxy-5-carboxylate + NADPH + H+ (R03293, EC 1.5.1.2). Catalysed by pyrroline-5-carboxylate reductase: Arcve_1282.
* L-erythro-4-Hydroxyglutamate => (4R)-4-Hydroxy-2-oxoglutarate. L-erythro-4-Hydroxyglutamate + 2-Oxoglutarate <=> (4R)-4-Hydroxy-2-oxoglutarate + L-Glutamate (R05052, EC 2.6.1.1). Catalysed by aspartate aminotransferase: Arcve_1070.

## Modules complete in this genome
* Polyamine biosynthesis, arginine => agmatine => putrescine => spermidine (M00133)
